Nitrate reduction (denitrification) in Halomonas alimentaria

Class: Nitrogen metabolism. Proteins placed by automatic annotation (unreviewed entries).

Sub-pathway: dinitrogen from nitrate
Step 4 of 4: nitrous-oxide reductase (EC 1.7.2.4). Genes: nosZ (GRB96_09145, A0A7X4W5L5)
  N2 + 2 Fe(III)-[cytochrome c] + H2O = nitrous oxide + 2 Fe(II)-[cytochrome c] + 2 H(+) [RHEA:43108]
